Tetrahydrofolate biosynthesis in Franconibacter pulveris

Class: Cofactor biosynthesis. Proteins placed by automatic annotation (unreviewed entries).

Sub-pathway: 2-amino-4-hydroxy-6-hydroxymethyl-7,8-dihydropteridine diphosphate from 7,8-dihydroneopterin triphosphate
Step 3 of 4: dihydroneopterin aldolase (EC 4.1.2.25); 7,8-dihydroneopterin epimerase (EC 5.1.99.8). Genes: folB (ACH50_10570, A0A0J8VM61)
  7,8-dihydroneopterin = 6-hydroxymethyl-7,8-dihydropterin + glycolaldehyde [RHEA:10540]
  7,8-dihydroneopterin = 7,8-dihydromonapterin [RHEA:45328]

Sub-pathway: 7,8-dihydrofolate from 2-amino-4-hydroxy-6-hydroxymethyl-7,8-dihydropteridine diphosphate and 4-aminobenzoate
Step 1 of 2: dihydropteroate synthase (EC 2.5.1.15). Genes: folP (ACH50_11460, A0A0J8YB94)
  (7,8-dihydropterin-6-yl)methyl diphosphate + 4-aminobenzoate = 7,8-dihydropteroate + diphosphate [RHEA:19949]
Step 2 of 2: tetrahydrofolate synthase (EC 6.3.2.17); dihydrofolate synthase (EC 6.3.2.12). Genes: ACH50_17815 (A0A0J8VI20)
  (6S)-5,6,7,8-tetrahydrofolyl-(gamma-L-Glu)(n) + L-glutamate + ATP = (6S)-5,6,7,8-tetrahydrofolyl-(gamma-L-Glu)(n+1) + ADP + phosphate + H(+) [RHEA:10580]
  7,8-dihydropteroate + L-glutamate + ATP = 7,8-dihydrofolate + ADP + phosphate + H(+) [RHEA:23584]
  10-formyltetrahydrofolyl-(gamma-L-Glu)(n) + L-glutamate + ATP = 10-formyltetrahydrofolyl-(gamma-L-Glu)(n+1) + ADP + phosphate + H(+) [RHEA:51904]
  (6R)-5,10-methylenetetrahydrofolyl-(gamma-L-Glu)(n) + L-glutamate + ATP = (6R)-5,10-methylenetetrahydrofolyl-(gamma-L-Glu)(n+1) + ADP + phosphate + H(+) [RHEA:51912]

Sub-pathway: 5,6,7,8-tetrahydrofolate from 7,8-dihydrofolate
Step 1 of 1: dihydrofolate reductase (EC 1.5.1.3). Genes: folA (ACH50_07910, A0A0J8VRN9)
  (6S)-5,6,7,8-tetrahydrofolate + NADP(+) = 7,8-dihydrofolate + NADPH + H(+) [RHEA:15009]

Not placed at a step:
Other members. Genes: ACH50_07435 (A0A0J8YC32)
